Pathway: Sphingolipid metabolism - Huiozyma naganishii
KEGG pathway kng00600
Organism: Huiozyma naganishii (Eukaryotes > Fungi > Ascomycetes > Saccharomycetes)
The steps and any description are KEGG's general ones. This genome's genes are matched to them by orthology.
Class: Metabolism > Lipid metabolism

Sphingosine degradation (module M00100, complete in this genome)
1. Sphingosine => Sphingosine 1-phosphate. Sphingosine + ATP <=> Sphingosine 1-phosphate + ADP (R01926, EC 2.7.1.91). Catalysed by sphingosine kinase: KNAG0E02730 (KNAG_0E02730), KNAG0M01110 (KNAG_0M01110).
2. Sphingosine 1-phosphate => Ethanolamine phosphate. Sphingosine 1-phosphate <=> Ethanolamine phosphate + Hexadecenal (R06516, EC 4.1.2.27). Catalysed by sphinganine-1-phosphate aldolase: KNAG0M01640 (KNAG_0M01640).

Sphingosine biosynthesis (module M00099, partly present)
1. Palmitoyl-CoA => 3-Dehydrosphinganine. Palmitoyl-CoA + L-Serine <=> 3-Dehydrosphinganine + CoA + CO2 (R01281, EC 2.3.1.50). Catalysed by serine palmitoyltransferase: KNAG0D02000 (KNAG_0D02000), KNAG0K00250 (KNAG_0K00250).
2. 3-Dehydrosphinganine => Sphinganine. Sphinganine + NADP+ <=> 3-Dehydrosphinganine + NADPH + H+ (R02978, EC 1.1.1.102). Catalysed by 3-dehydrosphinganine reductase: KNAG0C01750 (KNAG_0C01750).
3. Sphinganine => Dihydroceramide. Acyl-CoA + Sphinganine <=> CoA + Dihydroceramide (R06517, EC 2.3.1.297). Catalysed by very-long-chain ceramide synthase: KNAG0A06730 (KNAG_0A06730), KNAG0B05390 (KNAG_0B05390).
4. Dihydroceramide => N-Acylsphingosine. Reaction R06519. No gene is listed for this step.
5. N-Acylsphingosine => Sphingosine. Reaction R01494. No gene is listed for this step.

Further reactions
* Dihydroceramide => Sphinganine. Dihydroceramide + H2O <=> Fatty acid + Sphinganine (R06518, EC 3.5.1.23). Catalysed by dihydroceramidase: KNAG0A01840 (KNAG_0A01840).
* Sphinganine => Sphinganine 1-phosphate. ATP + Sphinganine <=> ADP + Sphinganine 1-phosphate (R02976, EC 2.7.1.91). Catalysed by sphingosine kinase: KNAG0E02730, KNAG0M01110.
* Sphinganine 1-phosphate => Ethanolamine phosphate. Sphinganine 1-phosphate <=> Ethanolamine phosphate + Hexadecanal (R02464, EC 4.1.2.27). Catalysed by sphinganine-1-phosphate aldolase: KNAG0M01640.
* Sphinganine 1-phosphate => Sphinganine. Sphinganine 1-phosphate + H2O <=> Sphinganine + Orthophosphate (R06520, EC 3.1.3.4, 3.1.3.-). Catalysed by dihydrosphingosine 1-phosphate phosphatase: KNAG0C01280 (KNAG_0C01280), KNAG0C02640 (KNAG_0C02640).
* Sphinganine => Phytosphingosine. Sphinganine + 2 Ferrocytochrome b5 + Oxygen + 2 H+ <=> Phytosphingosine + 2 Ferricytochrome b5 + H2O (R06525, EC 1.14.18.5). Catalysed by sphinganine C4-monooxygenase: KNAG0B04760 (KNAG_0B04760).
* Phytosphingosine => Phytoceramide. C26-CoA + Phytosphingosine <=> CoA + Phytoceramide (R06527, EC 2.3.1.297). Catalysed by very-long-chain ceramide synthase: KNAG0A06730, KNAG0B05390.
* Dihydroceramide => Phytoceramide. Dihydroceramide + 2 Ferrocytochrome b5 + Oxygen + 2 H+ <=> Phytoceramide + 2 Ferricytochrome b5 + H2O (R06526, EC 1.14.18.5). Catalysed by sphinganine C4-monooxygenase: KNAG0B04760.
* Sphingomyelin => N-Acylsphingosine. Sphingomyelin + H2O <=> N-Acylsphingosine + Choline phosphate (R02541, EC 3.1.4.12). Catalysed by sphingomyelin phosphodiesterase 2: KNAG0C00710 (KNAG_0C00710).

Compounds on the reference map, across all species
L-Serine; Palmitoyl-CoA; N-Acylsphingosine; Sphingosine; Ethanolamine phosphate; Sphingomyelin; Sphinganine; Sphinganine 1-phosphate; Glucosylceramide; Lactosylceramide; Psychosine; Galactosylceramide; 3-Dehydrosphinganine; Ceramide 1-phosphate; D-Glucosylsphingosine; Globoside; Lactosylceramide sulfate; Sphingosyl-phosphocholine; GM3; alpha-D-Galactosyl-(1->4)-beta-D-galactosyl-(1->4)-beta-D-glucosyl-(1<->1)-ceramide; N-Acetyl-D-galactosaminyl-(N-acetylneuraminyl)-D-galactosyl-D-glucosylceramide; D-Galactosyl-N-acetyl-D-galactosaminyl-(N-acetylneuraminyl)-D-galactosyl-D-glucosylceramide; Ceramide 2-aminoethylphosphonate; Ceramide phosphoethanolamine; Sphingosine 1-phosphate; Sulfatide; Digalactosylceramide; Digalactosylceramide sulfate; GM4; GA2; GA1; Dihydroceramide; Phytosphingosine; Phytoceramide; Gangliotriaosylceramide-II3 sulfate

Modules complete in this genome
* Sphingosine degradation (M00100)

Related pathways
* Glycine, serine and threonine metabolism
